Chorismate biosynthesis in Methylotenera versatilis 301

Class: Metabolic intermediate biosynthesis. Proteins placed by automatic annotation (unreviewed entries).

Sub-pathway: chorismate from D-erythrose 4-phosphate and phosphoenolpyruvate
Step 1 of 7: 3-deoxy-7-phosphoheptulonate synthase (EC 2.5.1.54). Genes: M301_1190 (D7DHN9)
  D-erythrose 4-phosphate + phosphoenolpyruvate + H2O = 7-phospho-2-dehydro-3-deoxy-D-arabino-heptonate + phosphate [RHEA:14717]
Step 2 of 7: 3-dehydroquinate synthase (EC 4.2.3.4). Genes: aroB (M301_2562, D7DNB8)
  7-phospho-2-dehydro-3-deoxy-D-arabino-heptonate = 3-dehydroquinate + phosphate [RHEA:21968]
Step 3 of 7: 3-dehydroquinate dehydratase (EC 4.2.1.10). Genes: aroQ (M301_0059, D7DK62)
  3-dehydroquinate = 3-dehydroshikimate + H2O [RHEA:21096]
Step 4 of 7: shikimate dehydrogenase (NADP(+)) (EC 1.1.1.25). Genes: aroE (M301_2548, D7DNA7)
  shikimate + NADP(+) = 3-dehydroshikimate + NADPH + H(+) [RHEA:17737]
Step 5 of 7: shikimate kinase (EC 2.7.1.71). Genes: aroK (M301_2563, D7DNB9)
  shikimate + ATP = 3-phosphoshikimate + ADP + H(+) [RHEA:13121]
Step 6 of 7: 3-phosphoshikimate 1-carboxyvinyltransferase (EC 2.5.1.19). Genes: aroA (M301_1612, D7DIV7)
  3-phosphoshikimate + phosphoenolpyruvate = 5-O-(1-carboxyvinyl)-3-phosphoshikimate + phosphate [RHEA:21256]
Step 7 of 7: chorismate synthase (EC 4.2.3.5). Genes: aroC (M301_0608, D7DN53)
  5-O-(1-carboxyvinyl)-3-phosphoshikimate = chorismate + phosphate [RHEA:21020]
